TRNA-queuosine biosynthesis in Aureibaculum marinum

Class: tRNA modification. Proteins placed by automatic annotation (unreviewed entries).

Member: tRNA-guanosine(34) preQ1 transglycosylase (EC 2.4.2.29). Genes: tgt (EGM88_05635, A0A3N4NQU3)
  7-aminomethyl-7-carbaguanine + guanosine(34) in tRNA = 7-aminomethyl-7-carbaguanosine(34) in tRNA + guanine [RHEA:24104]
Member: S-adenosylmethionine:tRNA ribosyltransferase-isomerase (EC 2.4.99.17). Genes: queA (EGM88_10195, A0A3N4NKH5)
  7-aminomethyl-7-carbaguanosine(34) in tRNA + S-adenosyl-L-methionine = epoxyqueuosine(34) in tRNA + adenine + L-methionine + 2 H(+) [RHEA:32155]
Member: epoxyqueuosine reductase (EC 1.17.99.6). Genes: queG (EGM88_04100, A0A3N4P364)
  epoxyqueuosine(34) in tRNA + AH2 = queuosine(34) in tRNA + A + H2O [RHEA:32159]
